Inorganic Ion Transport and Metabolism in Sphingobium baderi DE 13
Subsystem of EMBL GEMs Sphingobium baderi DE 13, a genome-scale metabolic model of Sphingobium baderi DE 13. It holds 35 reactions and 32 genes.
The model file names no subsystems; reactions are grouped by the subsystem or pathway that their identifiers have in BiGG, VMH, KEGG or MetaCyc, so a group may be only a fragment of its pathway.

1. Arsenate reductase, EC 1.20.4.1
   Arsenate + 2 Reduced glutathione → Arsenite + Oxidized glutathione + H2O  (cytosol)
   Genes: WP_062068040.1

2. Calcium / sodium antiporter (1:1)
   Calcium [cytosol] + Sodium [periplasm] ⇌ Sodium [cytosol] + Calcium [periplasm]
   Genes: WP_030090329.1 or WP_062065030.1

3. Chloride transport out via proton antiport (2:1) (periplasm)
   H+ [cytosol] + 2 Chloride [periplasm] → 2 Chloride [cytosol] + H+ [periplasm]
   Genes: WP_062067580.1

4. Cobalt (Co+2) transport out via proton antiport (periplasm)
   Co2+ [cytosol] + H+ [periplasm] → H+ [cytosol] + Co2+ [periplasm]
   Genes: WP_062063210.1

5. Cuprous Oxidase (Cu+1), EC 1.16.3
   4 Cu+ + 4 H+ + O2 → 4 Cu2+ + 2 H2O  (periplasm)
   Genes: WP_015449251.1 or WP_015449263.1

6. Copper transport in via permease (no H+)
   Cu2+ [periplasm] → Cu2+ [cytosol]

7. Copper (Cu+2) ABC transporter (periplasm), EC 3.6.3.4
   ATP [cytosol] + Cu2+ [cytosol] + H2O [cytosol] → ADP [cytosol] + H+ [cytosol] + Phosphate [cytosol] + Cu2+ [periplasm]
   Genes: WP_062061422.1

8. FMNH2-dependent monooxygenase (methanesulfonate), EC 1.14.14.5
   Reduced FMN + Methanesulfonate + O2 → Formaldehyde + FMN + H+ + H2O + Sulfite  (cytosol)
   Genes: WP_062061658.1 or WP_062067004.1

9. FMNH2-dependent monooxygenase (butanesulfonate), EC 1.14.14.5
   Butanesulfonate + Reduced FMN + O2 → Butanal + FMN + H+ + H2O + Sulfite  (cytosol)
   Genes: WP_062061658.1 or WP_062067004.1

10. Iron (II) transport via ABC system (periplasm)
   ATP [cytosol] + H2O [cytosol] + Fe2+ [periplasm] → ADP [cytosol] + Fe2+ [cytosol] + H+ [cytosol] + Phosphate [cytosol]
   Genes: WP_062064238.1 or WP_062064699.1

11. Fe-enterobactin transport via ABC system (periplasm), EC 3.6.3.34
   ATP [cytosol] + H2O [cytosol] + Fe-enterobactin [periplasm] → ADP [cytosol] + Fe-enterobactin [cytosol] + H+ [cytosol] + Phosphate [cytosol]

12. Fe-enterobactin reduction (Fe(III)-unloading)
   FADH2 + 2 Fe-enterobactin → 2 Enterochelin + FAD + 2 Fe2+ + 2 H+  (cytosol)

13. Enterochelin transport (secretion periplasm)
   Enterochelin [periplasm] + H+ [periplasm] → H+ [cytosol] + Enterochelin [extracellular space]
   Genes: WP_062063809.1

14. Ferroxidase, EC 1.16.3.1
   4 Fe2+ + 4 H+ + O2 → 4 Fe3+ + 2 H2O  (periplasm)
   Genes: WP_015449251.1 or WP_015449263.1

15. Magnesium (Mg+2) ABC transporter (ubtake, periplasm), EC 3.6.3.2
   ATP [cytosol] + H2O [cytosol] + Magnesium [periplasm] → ADP [cytosol] + H+ [cytosol] + Magnesium [cytosol] + Phosphate [cytosol]
   Genes: WP_004213231.1 or WP_030090327.1 or WP_062063102.1

16. Manganese (Mn+2) transport out via proton antiport (periplasm)
   Mn2+ [cytosol] + H+ [periplasm] → H+ [cytosol] + Mn2+ [periplasm]
   Genes: WP_062063210.1

17. Molybdate transport via ABC system (periplasm), EC 3.6.3.29
   ATP [cytosol] + H2O [cytosol] + Molybdate [periplasm] → ADP [cytosol] + H+ [cytosol] + Molybdate [cytosol] + Phosphate [cytosol]
   Genes: WP_062067985.1 and WP_062067989.1 and WP_062067991.1

18. Sodium proton antiporter (H:NA is 2) (periplasm)
   Sodium [cytosol] + 2 H+ [periplasm] → 2 H+ [cytosol] + Sodium [periplasm]
   Genes: WP_062063086.1

19. Sodium transport out via proton antiport (cytoplasm to periplasm)
   Sodium [cytosol] + H+ [periplasm] → H+ [cytosol] + Sodium [periplasm]
   Genes: WP_062061737.1 or WP_062063647.1

20. Ammonia reversible transport (periplasm)
   Ammonium [periplasm] ⇌ Ammonium [cytosol]
   Genes: WP_062063217.1 (can also be spontaneous)

21. Nickle (Ni+2) transport out via proton antiport (periplasm)
   Nickel [cytosol] + H+ [periplasm] → H+ [cytosol] + Nickel [periplasm]
   Genes: WP_062063210.1

22. NO transport (diffusion)
   Nitric oxide [periplasm] ⇌ Nitric oxide [cytosol]
   Genes: none (spontaneous)

23. O2 transport via diffusion (periplasm)
   O2 [periplasm] ⇌ O2 [cytosol]
   Genes: none (spontaneous)

24. Phosphate reversible transport via symport (periplasm)
   H+ [periplasm] + Phosphate [periplasm] ⇌ H+ [cytosol] + Phosphate [cytosol]
   Genes: WP_062068122.1

25. Salmochelin S4 Fe III transport via ABC system periplasm
   ATP [cytosol] + H2O [cytosol] + Salmochelin-S4-Fe-III [periplasm] → ADP [cytosol] + H+ [cytosol] + Phosphate [cytosol] + Salmochelin-S4-Fe-III [cytosol]

26. Salmochelin S4 Fe III reduction Fe III unloading
   FADH2 + 2 Salmochelin-S4-Fe-III → FAD + 2 Fe2+ + 2 H+ + 2 Salmochelin-S4  (cytosol)

27. Salmochelin S4 transport secretion periplasm
   H+ [periplasm] + Salmochelin-S4 [periplasm] → H+ [cytosol] + Salmochelin-S4 [extracellular space]

28. Sulfate transport in via proton symport (periplasm to cytoplasm)
   H+ [periplasm] + Sulfate [periplasm] → H+ [cytosol] + Sulfate [cytosol]
   Genes: WP_037446394.1

29. Sulfate transport via ABC system (periplasm), EC 3.6.3.25
   ATP [cytosol] + H2O [cytosol] + Sulfate [periplasm] → ADP [cytosol] + H+ [cytosol] + Phosphate [cytosol] + Sulfate [cytosol]
   Genes: WP_062067985.1 and WP_062067989.1 and WP_062067991.1

30. Zinc (Zn+2) transport out via proton antiport (periplasm)
   Zinc [cytosol] + H+ [periplasm] → H+ [cytosol] + Zinc [periplasm]
   Genes: WP_062063210.1

31. Cadmium (Cd+2) transport out via proton antiport (periplasm)
   Cadmium [cytosol] + H+ [periplasm] → H+ [cytosol] + Cadmium [periplasm]
   Genes: WP_062063210.1

32. Cadmium (+2) transport in via permease (no H+)
   Cadmium [periplasm] → Cadmium [cytosol]

33. Potassium ABC transporter (periplasm), EC 3.6.3.12
   ATP [cytosol] + H2O [cytosol] + Potassium [periplasm] → ADP [cytosol] + H+ [cytosol] + Potassium [cytosol] + Phosphate [cytosol]
   Genes: WP_003168930.1 and WP_003168932.1 and WP_062062787.1

34. Potassium transport out via proton antiport (periplasm)
   Potassium [cytosol] + H+ [periplasm] → H+ [cytosol] + Potassium [periplasm]
   Genes: WP_062063647.1 or WP_062064246.1 or WP_062064635.1

35. Potassium transport in via proton symport (periplasm)
   H+ [periplasm] + Potassium [periplasm] → H+ [cytosol] + Potassium [cytosol]
   Genes: WP_062065282.1 or WP_062066794.1

Genes: WP_062068040.1, WP_030090329.1, WP_062065030.1, WP_062063210.1, WP_062067580.1, WP_015449251.1, WP_015449263.1, WP_062061422.1, WP_062061658.1, WP_062067004.1, WP_062064238.1, WP_062064699.1, WP_062063809.1, WP_003168930.1, WP_003168932.1, WP_062062787.1, WP_062065282.1, WP_062066794.1, WP_062063647.1, WP_062064246.1, WP_062064635.1, WP_004213231.1, WP_030090327.1, WP_062063102.1, WP_062067985.1, WP_062067989.1, WP_062067991.1, WP_062063086.1, WP_062061737.1, WP_062063217.1, WP_062068122.1, WP_037446394.1